PpGpp biosynthesis in Mycolicibacterium aromaticivorans JS19b1 = JCM 16368

Class: Purine metabolism. Proteins placed by automatic annotation (unreviewed entries).

Sub-pathway: ppGpp from GTP
Step 1 of 2: GTP diphosphokinase (EC 2.7.6.5). Genes: Y900_001670 (A0A064CBG3)
  GTP + ATP = guanosine 3'-diphosphate 5'-triphosphate + AMP [RHEA:22088]
